A KEGG organism pathway
Organism: Peptostreptococcaceae bacterium oral taxon 929 (Prokaryotes > Bacteria > Clostridia > unclassified Peptostreptococcaceae)
Derived from the reference map by orthology, which does not show that the pathway is active here.
Only part of this genome's gene assignments is listed here.

## Genes
  C3V37_04920: N(4)-(beta-N-acetylglucosaminyl)-L-asparaginase [K01444; EC 3.5.1.26]

Name of this pathway: Other glycan degradation - Peptostreptococcaceae bacterium oral taxon 929
KEGG pathway pbq00511
Class: Metabolism > Glycan biosynthesis and metabolism
